One subsystem of EMBL GEMs Shewanella marina JCM 15074, a genome-scale metabolic model of Shewanella marina JCM 15074: 31 reactions and 30 genes.
The model file names no subsystems; reactions are grouped by the subsystem or pathway that their identifiers have in BiGG, VMH, KEGG or MetaCyc, so a group may be only a fragment of its pathway.

1. 4-aminobutyrate transaminase, EC 2.6.1.19
   4-Aminobutanoate + 2-Oxoglutarate -> L-Glutamate + Succinic semialdehyde  (cytosol)
   Genes: WP_025822447.1

2. N-acetylglutamate synthase, EC 2.3.1.1
   Acetyl-CoA + L-Glutamate -> N-Acetyl-L-glutamate + CoA + H+  (cytosol)
   Genes: WP_025821018.1

3. Acetylglutamate kinase, EC 2.7.2.8
   N-Acetyl-L-glutamate + ATP -> N-Acetyl-L-glutamyl 5-phosphate + ADP  (cytosol)
   Genes: WP_025821168.1

4. N-acetyl-g-glutamyl-phosphate reductase, EC 1.2.1.38
   N-Acetyl-L-glutamate 5-semialdehyde + NADP+ + Phosphate <-> N-Acetyl-L-glutamyl 5-phosphate + H+ + NADPH  (cytosol)
   Genes: WP_025821167.1

5. Acetylornithine transaminase, EC 2.6.1.11
   N2-Acetyl-L-ornithine + 2-Oxoglutarate <-> N-Acetyl-L-glutamate 5-semialdehyde + L-Glutamate  (cytosol)
   Genes: WP_025820830.1

6. N-acetylornithine deacetylase
   N-Acetyl-L-glutamate 5-semialdehyde + H2O -> Acetate + L-Glutamate 5-semialdehyde  (cytosol)
   Genes: WP_025821166.1

7. L-glutamate 5-semialdehyde dehydratase (spontaneous)
   L-Glutamate 5-semialdehyde -> 1-Pyrroline-5-carboxylate + H+ + H2O  (cytosol)
   Genes: none (spontaneous)

8. 1-pyrroline-5-carboxylate dehydrogenase, EC 1.5.1.12
   1-Pyrroline-5-carboxylate + 2 H2O + NAD+ -> L-Glutamate + H+ + NADH  (cytosol)
   Genes: WP_025820848.1

9. Glutamate 5-kinase, EC 2.7.2.11
   ATP + L-Glutamate -> ADP + L-Glutamate 5-phosphate  (cytosol)
   Genes: WP_025820899.1

10. Glutamate-5-semialdehyde dehydrogenase, EC 1.2.1.41
   L-Glutamate 5-phosphate + H+ + NADPH -> L-Glutamate 5-semialdehyde + NADP+ + Phosphate  (cytosol)
   Genes: WP_025820900.1

11. Succinate-semialdehyde dehydrogenase (NAD), EC 1.2.1.24
   H2O + NAD+ + Succinic semialdehyde -> 2 H+ + NADH + Succinate  (cytosol)
   Genes: WP_025819480.1

12. Succinate-semialdehyde dehydrogenase (NADP), EC 1.2.1.79
   H2O + NADP+ + Succinic semialdehyde -> 2 H+ + NADPH + Succinate  (cytosol)
   Genes: WP_025819480.1

13. Acetylornithine deacetylase, EC 3.5.1.16
   N2-Acetyl-L-ornithine + H2O -> Acetate + Ornithine  (cytosol)
   Genes: WP_025821166.1

14. Ornithine carbamoyltransferase, EC 2.1.3.3
   Carbamoyl phosphate + Ornithine <-> L-Citrulline + H+ + Phosphate  (cytosol)
   Genes: WP_025821169.1 or WP_025821210.1

15. Argininosuccinate synthase, EC 6.3.4.5
   L-Aspartate + ATP + L-Citrulline -> AMP + N(omega)-(L-Arginino)succinate + H+ + Diphosphate  (cytosol)
   Genes: WP_025821170.1 or WP_025821171.1

16. Argininosuccinate lyase, EC 4.3.2.1
   N(omega)-(L-Arginino)succinate <-> L-Arginine + Fumarate  (cytosol)
   Genes: WP_025821171.1

17. Arginine decarboxylase, EC 4.1.1.19
   L-Arginine + H+ -> Agmatine + CO2  (cytosol)
   Genes: WP_025821518.1

18. Agmatinase, EC 3.5.3.11
   Agmatine + H2O -> Putrescine + Urea  (cytosol)
   Genes: WP_025820152.1 or WP_025822589.1

19. Putrescine Transaminase, EC 2.6.1.82
   2-Oxoglutarate + Putrescine -> 4-Aminobutanal + L-Glutamate  (cytosol)

20. Spermidine synthase, EC 2.5.1.16
   S-Adenosylmethioninamine + Putrescine -> 5-Methylthioadenosine + H+ + Spermidine  (cytosol)
   Genes: WP_025820150.1

21. Methylthioadenosine nucleosidase, EC 3.2.2.9
   5-Methylthioadenosine + H2O -> 5-Methylthio-D-ribose + Adenine  (cytosol)
   Genes: WP_025819560.1 or WP_025823533.1

22. Arginine succinyltransferase, EC 2.3.1.109
   L-Arginine + Succinyl-CoA -> CoA + H+ + N2-Succinyl-L-arginine  (cytosol)
   Genes: WP_025820831.1

23. Succinylarginine dihydrolase, EC 3.5.3.23
   2 H+ + 2 H2O + N2-Succinyl-L-arginine -> CO2 + 2 Ammonium + N2-Succinyl-L-ornithine  (cytosol)
   Genes: WP_025820578.1

24. Succinylornithine transaminase, EC 2.6.1.81
   2-Oxoglutarate + N2-Succinyl-L-ornithine -> L-Glutamate + N2-Succinyl-L-glutamate 5-semialdehyde  (cytosol)
   Genes: WP_025820830.1

25. Succinylglutamic semialdehyde dehydrogenase, EC 1.2.1.71
   H2O + NAD+ + N2-Succinyl-L-glutamate 5-semialdehyde -> 2 H+ + NADH + N2-Succinyl-L-glutamate  (cytosol)

26. Succinylglutamate desuccinylase, EC 3.5.1.96
   H2O + N2-Succinyl-L-glutamate -> L-Glutamate + Succinate  (cytosol)
   Genes: WP_025820436.1

27. Ornithine cyclodeaminase, EC 4.3.1.12
   Ornithine -> Ammonium + L-Proline  (cytosol)
   Genes: WP_025820137.1

28. Proline dehydrogenase, EC 1.5.99.8
   FAD + L-Proline -> 1-Pyrroline-5-carboxylate + FADH2 + H+  (cytosol)
   Genes: WP_025820848.1

29. Adenosylmethionine decarboxylase, EC 4.1.1.50
   S-Adenosyl-L-methionine + H+ -> S-Adenosylmethioninamine + CO2  (cytosol)
   Genes: WP_025820151.1

30. Aminopeptidase (pro-gly)
   H2O + L-Prolinylglycine -> Glycine + L-Proline  (cytosol)
   Genes: WP_025819449.1 or WP_025820495.1 or WP_025820895.1 or WP_025822172.1

31. Carbamoyl-phosphate synthase (glutamine-hydrolysing), EC 6.3.5.5
   2 ATP + L-Glutamine + H2O + Bicarbonate -> 2 ADP + Carbamoyl phosphate + L-Glutamate + 2 H+ + Phosphate  (cytosol)
   Genes: WP_025820917.1

Genes: WP_025822447.1, WP_025821168.1, WP_025821018.1, WP_025821166.1, WP_025820830.1, WP_025820151.1, WP_025820152.1, WP_025822589.1, WP_025821167.1, WP_025819449.1, WP_025820495.1, WP_025820895.1, WP_025822172.1, WP_025821518.1, WP_025821171.1, WP_025821170.1, WP_025820831.1, WP_025820917.1, WP_025820900.1, WP_025820899.1, WP_025819560.1, WP_025823533.1, WP_025821169.1, WP_025821210.1, WP_025820137.1, WP_025820848.1, WP_025820578.1, WP_025820436.1, WP_025820150.1, WP_025819480.1

Subsystem: Arginine and proline metabolism